# Biosynthesis of various siderophores - Glutamicibacter protophormiae
KEGG pathway gpr00975
Organism: Glutamicibacter protophormiae (Prokaryotes > Bacteria > Actinomycetota > Glutamicibacter)
Derived from the reference map by orthology, which does not show that the pathway is active here.
Only part of this genome's gene assignments is listed here.
Class: Metabolism > Biosynthesis of other secondary metabolites

Reactions:
  Cadaverine + FADH2 + Oxygen <=> N-Hydroxycadaverine + FAD + H2O (R13598, EC 1.14.13.-). Catalysed by putrescine/cadaverine/1,3-diaminopropane N-hydroxylase: JQN66_04865.

Other genes on the map:
  JQN66_04870: aspartate aminotransferase family protein [K28682; EC 4.1.1.18]
